A KEGG organism pathway
Organism: Campylobacter curvus (Prokaryotes > Bacteria > Campylobacterota > Campylobacter)
Derived from the reference map by orthology, which does not show that the pathway is active here.

## Genes
  rpoB (CCV52592_0181): DNA-directed RNA polymerase, beta subunit [K03043; EC 2.7.7.6]
  rpoC (CCV52592_0182): DNA-directed RNA polymerase, beta' subunit [K03046; EC 2.7.7.6]
  rpoA (CCV52592_1008): DNA-directed RNA polymerase, alpha subunit [K03040; EC 2.7.7.6]
  rpoZ (CCV52592_0482): DNA-directed RNA polymerase, omega subunit [K03060; EC 2.7.7.6]

Name of this pathway: RNA polymerase - Campylobacter curvus
KEGG pathway ccv03020
Class: Genetic Information Processing > Transcription
